Phenylpropanoid biosynthesis, initial reactions

Organism: Nelumbo nucifera
Source: Plant Reactome R-NNU-1119582; GO: coumarin biosynthetic process (GO:0009805)

Inferred computationally, by protein orthology, from the curated rice pathway; names of forms and residue numbers follow that pathway's proteins.

Parent pathway: Secondary metabolism

Steps in order:

Reaction 1: Phenylalanine ammonia-lyase
Reaction: L-Phe => NH3 + trans-cinnamate
Location: cytosol
Catalyst: Homologues of phenylalanine ammonia-lyase (LOC_OS04G43760.1), phenylalanine ammonia-lyase activity (EC 4.3.1.24)
Where:
  L-Phe = L-phenylalanine zwitterion
  trans-cinnamate = trans-cinnamic acid
  Homologues of phenylalanine ammonia-lyase (LOC_OS04G43760.1) = any of NNU_11873-RA, NNU_05129-RA, NNU_03827-RA, NNU_21321-RA
Follows, from another pathway: aromatic amino acid transferase (in Phenylalanine biosynthesis I)
Leads to: step 2

Reaction 2: Trans-cinnamate 4-monooxygenase
Reaction: trans-cinnamate + O2 + NADPH + H+ => H2O + NADP+ + 4-coumarate
Location: cytosol
Catalyst: Homologues of cytochrome P450 (LOC_OS05G25640.1), trans-cinnamate 4-monooxygenase activity (EC 1.14.14.91)
Where:
  4-coumarate = trans-4-coumaric acid
  Homologues of cytochrome P450 (LOC_OS05G25640.1) = any of NNU_12203-RA, NNU_12810-RA, NNU_24387-RA

Participating genes (7): NNU_03827-RA, NNU_05129-RA, NNU_11873-RA, NNU_12203-RA, NNU_12810-RA, NNU_21321-RA, NNU_24387-RA